Pathway: Protein processing in endoplasmic reticulum - Cariama cristata (Red-legged seriema)
KEGG pathway ccri04141
Organism: Cariama cristata (Red-legged seriema) (Eukaryotes > Animals > Birds > Cariamiformes)
Genes are placed on KEGG's reference pathway by orthology. The organism may not use every step.
Class: Genetic Information Processing > Folding, sorting and degradation

[Interactions and regulation (reference wiring, genes placed by orthology)]
  SEC13/SEC31B/104159992 [SEC31] binds SEC24D group (SEC24D, SEC24C, SEC24B, SEC24A, 104162066 [SEC23], 104164195 [SEC23]) and SAR1B/SAR1A.
  ERO1A/ERO1B activates P4HB group (P4HB, PDIA4, PDIA6, ERP29, TXNDC5).
  SVIP inhibits UBXN4 group (UBXN4, UBXN2A, UBXN6, NSFL1C) and NPLOC4.
  SVIP binds VCP.
  UBXN4 group binds VCP.
  NPLOC4 binds VCP and UFD1.
  EIF2AK3 phosphorylates EIF2S1.
  EIF2AK3 activates NFE2L2.
  EIF2S1 activates ATF4.
  WFS1 inhibits ATF6.
  ERN1/104163932 [ERN1] activates TRAF2 and XBP1.
  BAK1 activates CAPN2/104161562 [CAPN1].

[Genes]
  SEC61A1 (104169322): protein transport protein Sec61 subunit alpha isoform 1 [K10956]
  SEC61A2 (104158590): LOW QUALITY PROTEIN: protein transport protein Sec61 subunit alpha isoform 2 [K10956]
  SEC61B (104156873): protein transport protein Sec61 subunit beta [K09481]
  SEC61G (104162389): protein transport protein Sec61 subunit gamma [K07342]
  SEC62 (104156208): translocation protein SEC62 [K12275]
  104156008: translocation protein SEC63 homolog [K09540]
  104157654: translocation protein SEC63 homolog [K09540]
  RPN1 (104168873): dolichyl-diphosphooligosaccharide--protein glycosyltransferase subunit 1 [K12666]
  RPN2 (104155468): dolichyl-diphosphooligosaccharide--protein glycosyltransferase subunit 2 [K12667]
  DAD1 (104159895): dolichyl-diphosphooligosaccharide--protein glycosyltransferase subunit DAD1 [K12668]
  DDOST (104154577): dolichyl-diphosphooligosaccharide--protein glycosyltransferase 48 kDa subunit [K12670]
  STT3A (104154600): dolichyl-diphosphooligosaccharide--protein glycosyltransferase subunit STT3A [K07151; EC 2.4.99.18]
  STT3B (104166383): dolichyl-diphosphooligosaccharide--protein glycosyltransferase subunit STT3B [K07151; EC 2.4.99.18]
  104161836: tumor suppressor candidate 3 [K19478]
  MAGT1 (104158840): magnesium transporter protein 1 [K19478]
  OSTC (104159799): oligosaccharyltransferase complex subunit OSTC [K26501]
  CKAP4 (104154504): cytoskeleton-associated protein 4 [K13999]
  RRBP1 (104157763): ribosome-binding protein 1 [K14000]
  SIL1 (104164441): nucleotide exchange factor SIL1 [K14001]
  HYOU1 (104161389): LOW QUALITY PROTEIN: hypoxia up-regulated protein 1 [K09486]
  HSPA5 (104168500): 78 kDa glucose-regulated protein [K09490; EC 5.6.1.10]
  104167065: dnaJ homolog subfamily C member 1-like [K09521]
  DNAJC3 (104154982): dnaJ homolog subfamily C member 3 [K09523]
  DNAJC10 (104165803): dnaJ homolog subfamily C member 10 [K09530; EC 1.8.4.-]
  HSP90B1 (104155235): endoplasmin [K09487]
  CANX (104161239): LOW QUALITY PROTEIN: calnexin [K08054]
  PDIA3 (104155303): protein disulfide-isomerase A3 [K08056; EC 5.3.4.1]
  104165041: LOW QUALITY PROTEIN: calreticulin-like [K08057]
  MAN1C1 (104162764): mannosyl-oligosaccharide 1,2-alpha-mannosidase IC [K01230; EC 3.2.1.113]
  MAN1B1 (104165548): endoplasmic reticulum mannosyl-oligosaccharide 1,2-alpha-mannosidase [K23741; EC 3.2.1.209]
  LMAN2 (104155880): vesicular integral-membrane protein VIP36 [K10082]
  LMAN1 (104169030): protein ERGIC-53 [K10080]
  SAR1B (104160957): GTP-binding protein SAR1b [K07953; EC 3.6.5.-]
  SAR1A (104156276): GTP-binding protein SAR1a [K07953; EC 3.6.5.-]
  SEC13 (104166317): protein SEC13 homolog [K14004]
  SEC31B (104165357): protein transport protein Sec31B [K14005]
  104159992: protein transport protein Sec31A-like [K14005]
  104162066: protein transport protein Sec23A [K14006]
  104164195: protein transport protein Sec23A [K14006]
  SEC24D (104164761): protein transport protein Sec24D [K14007]
  SEC24C (104156107): protein transport protein Sec24C [K14007]
  SEC24B (104159016): protein transport protein Sec24B [K14007]
  SEC24A (104168364): protein transport protein Sec24A [K14007]
  UGGT1 (104161537): UDP-glucose:glycoprotein glucosyltransferase 1 [K11718; EC 2.4.1.-]
  UGGT2 (104156978): UDP-glucose:glycoprotein glucosyltransferase 2 [K11718; EC 2.4.1.-]
  EDEM1 (104167509): ER degradation-enhancing alpha-mannosidase-like protein 1 [K10084]
  EDEM2 (104154886): ER degradation-enhancing alpha-mannosidase-like protein 2 [K10085]
  EDEM3 (104160729): ER degradation-enhancing alpha-mannosidase-like protein 3 [K10086]
  P4HB (104160564): protein disulfide-isomerase [K09580; EC 5.3.4.1]
  PDIA4 (104160447): protein disulfide-isomerase A4 [K09582; EC 5.3.4.1]
  PDIA6 (104164624): protein disulfide-isomerase A6 [K09584; EC 5.3.4.1]
  ERP29 (104156698): endoplasmic reticulum resident protein 29 [K09586]
  TXNDC5 (104162996): thioredoxin domain-containing protein 5 [K13984; EC 5.3.4.1]
  ERO1A (104167655): ERO1-like protein alpha [K10950; EC 1.8.4.-]
  ERO1B (104159388): ERO1-like protein beta [K10976; EC 1.8.4.-]
  ERLEC1 (104166231): endoplasmic reticulum lectin 1 [K14008]
  SSR1 (104160202): translocon-associated protein subunit alpha [K13249]
  SSR2 (104156538): translocon-associated protein subunit beta [K13250]
  SSR3 (104163937): translocon-associated protein subunit gamma [K13251]
  104154846: translocating chain-associated membrane protein 1-like [K14010]
  104164499: translocating chain-associated membrane protein 1-like 1 [K14010]
  DERL1 (104169360): derlin-1 [K11519]
  DERL3 (104160121): derlin-3 [K13989]
  UBXN4 (104157656): UBX domain-containing protein 4 [K24348]
  UBXN2A (104162328): UBX domain-containing protein 2A [K24349]
  UBXN6 (104168885): UBX domain-containing protein 6 [K14011]
  NSFL1C (104162654): NSFL1 cofactor p47 [K14012]
  SVIP (104160368): small VCP/p97-interacting protein [K14014]
  VCP (104166067): transitional endoplasmic reticulum ATPase [K13525]
  NPLOC4 (104163173): nuclear protein localization protein 4 homolog [K14015]
  UFD1 (104155108): ubiquitin fusion degradation protein 1 homolog [K14016]
  HSPA8 (104155497): heat shock cognate 71 kDa protein isoform X1 [K03283]
  104157881: dnaJ homolog subfamily A member 1-like [K09502]
  DNAJA1 (104155823): dnaJ homolog subfamily A member 1 [K09502]
  DNAJA2 (104155870): dnaJ homolog subfamily A member 2 [K09503]
  DNAJB12 (104164259): dnaJ homolog subfamily B member 12 [K09518]
  104156264: cysteine string protein-like [K09525]
  DNAJC5 (104157812): dnaJ homolog subfamily C member 5 [K09525]
  HSP90AA1 (104164612): heat shock protein HSP 90-alpha [K04079]
  HSP90AB1 (104155239): heat shock protein HSP 90-beta [K04079]
  HSPH1 (104169374): LOW QUALITY PROTEIN: heat shock protein 105 kDa [K09485]
  HSPA4L (104155415): heat shock 70 kDa protein 4L isoform X1 [K09485]
  BAG1 (104156262): BAG family molecular chaperone regulator 1 [K09555]
  BAG2 (104167595): BAG family molecular chaperone regulator 2 [K09556]
  104161144: alpha-crystallin A chain [K09541]
  CRYAB (104158831): alpha-crystallin B chain [K09542]
  YOD1 (104164383): ubiquitin thioesterase OTU1 [K13719; EC 3.1.2.-]
  PLAA (104160420): phospholipase A-2-activating protein [K14018]
  RAD23B (104166541): UV excision repair protein RAD23 homolog B [K10839]
  UBQLN4 (104163503): ubiquilin-4 [K04523]
  UBQLN1 (104167909): ubiquilin-1 [K04523]
  NGLY1 (104154513): peptide-N(4)-(N-acetyl-beta- glucosaminyl)asparagine amidase [K01456; EC 3.5.1.52]
  ATXN3 (104155392): LOW QUALITY PROTEIN: ataxin-3 [K11863; EC 3.4.22.-]
  UBE4B (104163434): ubiquitin conjugation factor E4 B [K10597; EC 2.3.2.27]
  EIF2AK3 (104155627): eukaryotic translation initiation factor 2-alpha kinase 3 [K08860; EC 2.7.11.1]
  EIF2S1 (104167293): eukaryotic translation initiation factor 2 subunit 1 [K03237]
  NFE2L2 (104160682): nuclear factor erythroid 2-related factor 2 isoform X1 [K05638]
  ATF4 (104167940): cyclic AMP-dependent transcription factor ATF-4 [K04374]
  ATF6 (104165385): cyclic AMP-dependent transcription factor ATF-6 alpha [K09054]
  WFS1 (104163157): LOW QUALITY PROTEIN: wolframin [K14020]
  MBTPS1 (104157272): membrane-bound transcription factor site-1 protease [K08653; EC 3.4.21.112]
  MBTPS2 (104166037): membrane-bound transcription factor site-2 protease [K07765; EC 3.4.24.85]
  XBP1 (104156249): LOW QUALITY PROTEIN: X-box-binding protein 1 [K09027]
  ERN1 (104159453): serine/threonine-protein kinase/endoribonuclease IRE1 [K08852; EC 2.7.11.1, 3.1.26.-]
  104163932: LOW QUALITY PROTEIN: serine/threonine-protein kinase/endoribonuclease IRE1-like [K08852; EC 2.7.11.1, 3.1.26.-]
  TRAF2 (104160587): TNF receptor-associated factor 2 [K03173; EC 2.3.2.27]
  MAPK8 (104168638): mitogen-activated protein kinase 8 isoform X1 [K04440; EC 2.7.11.24]
  104165937: mitogen-activated protein kinase 10 isoform X1 [K04440; EC 2.7.11.24]
  MAPK9 (104164462): mitogen-activated protein kinase 9 isoform X1 [K04440; EC 2.7.11.24]
  BAK1 (104160186): bcl-2 homologous antagonist/killer [K14021]
  104161562: LOW QUALITY PROTEIN: calpain-1 catalytic subunit-like [K01367; EC 3.4.22.52]
  CAPN2 (104159172): calpain-2 catalytic subunit [K03853; EC 3.4.22.53]
  MARCHF6 (104158268): E3 ubiquitin-protein ligase MARCH6 [K10661; EC 2.3.2.27]
  UBE2J1 (104167527): ubiquitin-conjugating enzyme E2 J1 [K10578; EC 2.3.2.23]
  UBE2J2 (104161477): ubiquitin-conjugating enzyme E2 J2 [K04554; EC 2.3.2.23]
  UBE2G1 (104161672): ubiquitin-conjugating enzyme E2 G1 [K10575; EC 2.3.2.23]
  UBE2G2 (104156383): ubiquitin-conjugating enzyme E2 G2 [K04555; EC 2.3.2.23]
  RNF185 (104162284): E3 ubiquitin-protein ligase RNF185 isoform X1 [K10666; EC 2.3.2.27]
  SELENOS (104156000): selenoprotein S [K14025]
  104167446: protein sel-1 homolog 1-like [K14026]
  AMFR (104163180): E3 ubiquitin-protein ligase AMFR [K10636; EC 2.3.2.36]
  STUB1 (104165618): E3 ubiquitin-protein ligase CHIP [K09561; EC 2.3.2.27]
  UBE2D1 (104156463): ubiquitin-conjugating enzyme E2 D1 isoform X1 [K06689; EC 2.3.2.23]
  104167071: ubiquitin-conjugating enzyme E2 D2-like [K06689; EC 2.3.2.23]
  104163749: LOW QUALITY PROTEIN: ubiquitin-conjugating enzyme E2 D2-like [K06689; EC 2.3.2.23]
  UBE2D3 (104156537): ubiquitin-conjugating enzyme E2 D3 isoform X1 [K06689; EC 2.3.2.23]
  104168370: cullin-1 [K03347]
  SKP1 (104156375): S-phase kinase-associated protein 1 [K03094]
  104167762: LOW QUALITY PROTEIN: F-box only protein 2-like [K10099]
  104155664: F-box only protein 6-like [K10100]
